7-cyano-7-deazaguanine biosynthesis in Rubrimonas cliftonensis

Class: Purine metabolism. Proteins placed by automatic annotation (unreviewed entries).

Member: 6-carboxytetrahydropterin synthase (EC 4.1.2.50). Genes: SAMN05444370_10594 (A0A1H4BAL4)
  7,8-dihydroneopterin 3'-triphosphate + H2O = 6-carboxy-5,6,7,8-tetrahydropterin + triphosphate + acetaldehyde + 2 H(+) [RHEA:27966]
